MapMan bin: Cell cycle organisation > organelle division > plastid division > peptidoglycan system > peptidoglycan cross-linking
Species: Quercus lobata
Database: MapMan bin assignment (PLAZA 5.0)
Identifier: 13.6.1.8.4
Parent bin: Cell cycle organisation > organelle division > plastid division > peptidoglycan system
Child terms with annotated genes: Cell cycle organisation > organelle division > plastid division > peptidoglycan system > peptidoglycan cross-linking > bifunctional transglycosylase and transpeptidase (PBP) (2)

Cell cycle organisation > organelle division > plastid division > peptidoglycan system > peptidoglycan cross-linking > bifunctional transglycosylase and transpeptidase (PBP) (2):
QL05p051411, QL05p051451
